One subsystem of KBase model GCF_000219585.1, a genome-scale metabolic model of Nitrosomonas sp. Is79A3: 8 reactions and 23 genes.
The model file names no subsystems; reactions are grouped by the subsystem or pathway that their identifiers have in BiGG, VMH, KEGG or MetaCyc, so a group may be only a fragment of its pathway.

- H2O [cytosol] + ATP [cytosol] + Cd2+ [cytosol] -> ADP [cytosol] + Phosphate [cytosol] + H+ [cytosol] + Cd2+ [extracellular space]. Cadmium-translocating P-type ATPase (EC 3.6.3.3, 3.6.3.46, 3.A.3.-.-), encoded by NIT79A3_RS07465 and NIT79A3_RS05730 and NIT79A3_RS05145 and NIT79A3_RS07455 and NIT79A3_RS17850.
- H2O [cytosol] + ATP [cytosol] + Phosphate [extracellular space] <-> ADP [cytosol] + 2 Phosphate [cytosol] + H+ [cytosol]. phosphate-transporting ATPase (EC 3.6.3.27, 3.A.1.7.-, 7.3.2.1), encoded by NIT79A3_RS05490 and NIT79A3_RS05475 and NIT79A3_RS03035 and NIT79A3_RS09185 and NIT79A3_RS14500 and NIT79A3_RS14490 and NIT79A3_RS05485 and NIT79A3_RS05480 and NIT79A3_RS14495 and NIT79A3_RS07860.
- H2O [cytosol] + ATP [cytosol] + Zn2+ [extracellular space] -> ADP [cytosol] + Phosphate [cytosol] + Zn2+ [cytosol] + H+ [cytosol]. zinc transport via ABC system (EC 3.A.1.15.-, 7.2.2.s), encoded by NIT79A3_RS05640.
- H2O [cytosol] + ATP [cytosol] + K+ [extracellular space] -> ADP [cytosol] + Phosphate [cytosol] + H+ [cytosol] + K+ [cytosol]. K(+)-importing ATPase (EC 3.6.3.10, 3.6.3.12, 7.2.2.d), encoded by NIT79A3_RS09730 or NIT79A3_RS09725 or NIT79A3_RS09735.
- H2O [cytosol] + ATP [cytosol] + Sulfate [extracellular space] -> ADP [cytosol] + Phosphate [cytosol] + Sulfate [cytosol] + H+ [cytosol]. sulfate-transporting ATPase (EC 3.6.3.25), encoded by NIT79A3_RS04945 and NIT79A3_RS04940 and NIT79A3_RS04960 and NIT79A3_RS04950.
- H2O [cytosol] + ATP [cytosol] + fe3 [extracellular space] -> ADP [cytosol] + Phosphate [cytosol] + H+ [cytosol] + fe3 [cytosol]. ATP phosphohydrolase (ferric-ion-transporting) (EC 3.6.3.30, 7.2.2.e), no gene assigned.
- H2O [cytosol] + ATP [cytosol] + Hg2+ [cytosol] -> ADP [cytosol] + Phosphate [cytosol] + H+ [cytosol] + Hg2+ [extracellular space]. Mercury (Hg+2) ABC transporter, encoded by NIT79A3_RS07465 and NIT79A3_RS05730 and NIT79A3_RS05145 and NIT79A3_RS07455 and NIT79A3_RS17850.
- H2O [cytosol] + ATP [cytosol] + H2S2O3 [extracellular space] -> ADP [cytosol] + Phosphate [cytosol] + H+ [cytosol] + H2S2O3 [cytosol]. thiosulfate transport via ABC system (EC 3.6.3.25, 7.3.2.d), encoded by NIT79A3_RS04960 or NIT79A3_RS04940.

Subsystem: Inorganic Ion Transport and Metabolism